# Protein homeostasis > protein quality control > smallHsp holdase chaperone activities > class-C-V protein

Organism: Erigeron canadensis
Source: MapMan bin assignment (PLAZA 5.0)

Genes assigned to this bin (1):
- ECA236G1309

Identifier: 19.1.8.5
Parent bin: Protein homeostasis > protein quality control > smallHsp holdase chaperone activities
